EMBL GEMs Deinococcus frigens DSM 12807: Transport
Organism: Deinococcus frigens DSM 12807
71 reactions and 50 genes.
The model file names no subsystems; reactions are grouped by the subsystem or pathway that their identifiers have in BiGG, VMH, KEGG or MetaCyc, so a group may be only a fragment of its pathway.

1. 2  hydroxymethyl phenol transport inout via proton symport (2HXMPt6)
   H+ [extracellular space] + 2 Hydroxymethyl phenol [extracellular space] ⇌ H+ [cytosol] + 2 Hydroxymethyl phenol [cytosol]

2. 2 Phosphoglycolate transport inout via proton symport (2PGLYCt6)
   H+ [extracellular space] + 2-Phosphoglycolate [extracellular space] ⇌ 2-Phosphoglycolate [cytosol] + H+ [cytosol]

3. 3  AMP transport inout via proton symport (3AMPt6)
   3'-AMP [extracellular space] + H+ [extracellular space] ⇌ H+ [cytosol] + 3'-AMP [cytosol]

4. 3  CMP transport in via proton symport (3CMPt6)
   3'-cmp [extracellular space] + H+ [extracellular space] ⇌ H+ [cytosol] + 3'-cmp [cytosol]

5. Guanosine 3  phsophate transport inout via proton symport (3GMPt6)
   3'-GMP [extracellular space] + H+ [extracellular space] ⇌ H+ [cytosol] + 3'-GMP [cytosol]

6. 3  UMP transport in via proton symport (3UMPt6)
   3'-UMP [extracellular space] + H+ [extracellular space] ⇌ H+ [cytosol] + 3'-UMP [cytosol]

7. L-alanine transport via ABC system (ALAabc)
   ATP [cytosol] + H2O [cytosol] + L-Alanine [extracellular space] → ADP [cytosol] + L-Alanine [cytosol] + H+ [cytosol] + Phosphate [cytosol]
   Genes: WP_029475428.1 and WP_029475430.1 and WP_029475432.1 and WP_029477185.1 and WP_029479025.1

8. Arbutin transport via PEPPyr PTS (ARBTpts)
   Phosphoenolpyruvate [cytosol] + Arbutin [extracellular space] → Arbutin 6-phosphate [cytosol] + Pyruvate [cytosol]

9. L asparagine reversible transport via proton symport (ASNt2r)
   L-Asparagine [extracellular space] + H+ [extracellular space] ⇌ L-Asparagine [cytosol] + H+ [cytosol]

10. R R  butanediol transport (BTDt_RR)
   R R 2 3 Butanediol [cytosol] ⇌ R R 2 3 Butanediol [extracellular space]

11. Butanesulfonate transport via ABC system (BUTSabc)
   ATP [cytosol] + H2O [cytosol] + Butanesulfonate [extracellular space] → ADP [cytosol] + H+ [cytosol] + Phosphate [cytosol] + Butanesulfonate [cytosol]

12. Calcium transport inout via proton antiporter (CAt4)
   Calcium [cytosol] + H+ [extracellular space] ⇌ H+ [cytosol] + Calcium [extracellular space]
   Genes: WP_034418997.1

13. Cadmium transport out via ABC system (CD2abc1), EC 3.6.3.46
   ATP [cytosol] + Cadmium [cytosol] + H2O [cytosol] → ADP [cytosol] + H+ [cytosol] + Phosphate [cytosol] + Cadmium [extracellular space]
   Genes: WP_084147747.1 or WP_084147991.1

14. Citrate transport in via Co complex (CITt13)
   Citrate [extracellular space] + Co2+ [extracellular space] + H+ [extracellular space] → Citrate [cytosol] + Co2+ [cytosol] + H+ [cytosol]

15. Citrate transport in via Zn complex (CITt15)
   Citrate [extracellular space] + H+ [extracellular space] + Zinc [extracellular space] → Citrate [cytosol] + H+ [cytosol] + Zinc [cytosol]

16. Chloride transport via proton antiport (2:1) (periplasm) (CLt3r_2)
   H+ [cytosol] + 2 Chloride [extracellular space] ⇌ 2 Chloride [cytosol] + H+ [extracellular space]

17. Copper export via ATPase (Cut1), EC 3.6.3.4
   ATP [cytosol] + Cu2+ [cytosol] + H2O [cytosol] → ADP [cytosol] + H+ [cytosol] + Phosphate [cytosol] + Cu2+ [extracellular space]
   Genes: WP_029479496.1 or WP_084147991.1

18. Dextrin transport in via proton symport (DEXTRINt2)
   H+ [extracellular space] + Dextrin [extracellular space] → H+ [cytosol] + Dextrin [cytosol]

19. Dihydroxyacetone transport via facilitated diffusion (DHAt)
   Dihydroxyacetone [extracellular space] ⇌ Dihydroxyacetone [cytosol]

20. Ethanesulfonate transport via ABC system (ETHSabc)
   ATP [cytosol] + H2O [cytosol] + Ethanesulfonate [extracellular space] → ADP [cytosol] + H+ [cytosol] + Phosphate [cytosol] + Ethanesulfonate [cytosol]

21. Iron (II) transport via ABC system (FE2abc)
   ATP [cytosol] + H2O [cytosol] + Fe2+ [extracellular space] → ADP [cytosol] + Fe2+ [cytosol] + H+ [cytosol] + Phosphate [cytosol]
   Genes: WP_029478980.1 and WP_029478982.1 and WP_084148110.1

22. Iron  III  dicitrate transport via ABC system (FEDCabc)
   ATP [cytosol] + H2O [cytosol] + 2 Citrate [extracellular space] + Fe3+ [extracellular space] → ADP [cytosol] + 2 Citrate [cytosol] + Fe3+ [cytosol] + H+ [cytosol] + Phosphate [cytosol]

23. D-galactose transport via ABC system (GALabc), EC 3.6.3.17
   ATP [cytosol] + H2O [cytosol] + D-Galactose [extracellular space] → ADP [cytosol] + D-Galactose [cytosol] + H+ [cytosol] + Phosphate [cytosol]
   Genes: WP_029478285.1 and WP_029478286.1 and WP_029478287.1

24. D-galactonate transport via proton symport, reversible (GALCTNt2r)
   D-Galactonate [extracellular space] + H+ [extracellular space] ⇌ D-Galactonate [cytosol] + H+ [cytosol]

25. D-glucose transport via ABC system (GLCabc), EC 3.6.3.17
   ATP [cytosol] + H2O [cytosol] + D-Glucose [extracellular space] → ADP [cytosol] + D-Glucose [cytosol] + H+ [cytosol] + Phosphate [cytosol]
   Genes: (WP_029475208.1 and WP_029475761.1 and WP_084147963.1) or (WP_029478285.1 and WP_029478286.1 and WP_029478287.1)

26. D-glucuronate transport via proton symport, reversible (GLCURt2r)
   D-Glucuronate [extracellular space] + H+ [extracellular space] ⇌ D-Glucuronate [cytosol] + H+ [cytosol]

27. Glucan transport via ATP transporter (GLUCAN2abc)
   ATP [cytosol] + H2O [cytosol] + Beta-1,3/1,4-glucan (Barley, n=6, Glc beta1->3,4 Glc) [extracellular space] → ADP [cytosol] + H+ [cytosol] + Phosphate [cytosol] + Beta-1,3/1,4-glucan (Barley, n=6, Glc beta1->3,4 Glc) [cytosol]

28. Glucan transport via ATP transporter (GLUCANabc)
   ATP [cytosol] + H2O [cytosol] + Beta-1,3/1,4-glucan (Barley, n=4, Glc beta1->3,4 Glc) [extracellular space] → ADP [cytosol] + H+ [cytosol] + Phosphate [cytosol] + Beta-1,3/1,4-glucan (Barley, n=4, Glc beta1->3,4 Glc) [cytosol]

29. Glycine betaine transport via proton symport, reversible (GLYBt2r)
   Glycine betaine [extracellular space] + H+ [extracellular space] ⇌ Glycine betaine [cytosol] + H+ [cytosol]

30. Sn-Glycerol 3-phosphate transport via ABC system (GLYC3Pabc), EC 3.6.3.20
   ATP [cytosol] + H2O [cytosol] + Glycerol 3-phosphate [extracellular space] → ADP [cytosol] + Glycerol 3-phosphate [cytosol] + H+ [cytosol] + Phosphate [cytosol]
   Genes: (WP_029476227.1 and WP_051668805.1 and WP_084147788.1) or (WP_029477726.1 and WP_029478099.1 and WP_029479273.1 and WP_084147789.1)

31. Hexadecanoate transport via proton symport (HDCAt2pp)
   H+ [periplasm] + Hexadecanoate (n-C16:0) [periplasm] → H+ [cytosol] + Hexadecanoate (n-C16:0) [cytosol]
   Genes: WP_029474758.1

32. Hexanesulfonate transport via ABC system (HEXSabc)
   ATP [cytosol] + H2O [cytosol] + Hexanesulfonate [extracellular space] → ADP [cytosol] + H+ [cytosol] + Phosphate [cytosol] + Hexanesulfonate [cytosol]

33. Mercury transport (HGt)
   Hg2+ [extracellular space] ⇌ Hg2+ [cytosol]
   Genes: WP_029476390.1

34. Hydroquinone transport inout via proton symport (HQNt6)
   H+ [extracellular space] + Hydroquinone [extracellular space] ⇌ H+ [cytosol] + Hydroquinone [cytosol]

35. Indoleacetaldehyde transport  extracellular (ID3ACALDt)
   Indole 3 acetaldehyde [cytosol] ⇌ Indole 3 acetaldehyde [extracellular space]

36. L-isoleucine transport via ABC system (ILEabc)
   ATP [cytosol] + H2O [cytosol] + L-Isoleucine [extracellular space] → ADP [cytosol] + H+ [cytosol] + L-Isoleucine [cytosol] + Phosphate [cytosol]
   Genes: WP_029475428.1 and WP_029475430.1 and WP_029475432.1 and WP_029477185.1 and WP_029479025.1

37. Isethionate transport via ABC system (ISTNTabc)
   ATP [cytosol] + H2O [cytosol] + Isethionate [extracellular space] → ADP [cytosol] + H+ [cytosol] + Phosphate [cytosol] + Isethionate [cytosol]

38. Lactose transport via PEP:Pyr PTS (LACpts)
   Phosphoenolpyruvate [cytosol] + Lactose [extracellular space] → Pyruvate [cytosol] + Lactose-6-phosphate [cytosol]

39. Lactose transport via ABC system (import) (LCTSabc)
   ATP [cytosol] + H2O [cytosol] + Lactose [extracellular space] → ADP [cytosol] + H+ [cytosol] + Lactose [cytosol] + Phosphate [cytosol]
   Genes: (WP_029477116.1 and WP_029479039.1 and WP_029479286.1) or (WP_029479190.1 and WP_051668210.1 and WP_084148130.1)

40. L-leucine transport via ABC system (LEUabc)
   ATP [cytosol] + H2O [cytosol] + L-Leucine [extracellular space] → ADP [cytosol] + H+ [cytosol] + L-Leucine [cytosol] + Phosphate [cytosol]
   Genes: WP_029475428.1 and WP_029475430.1 and WP_029475432.1 and WP_029477185.1 and WP_029479025.1

41. L LACt3 (L_LACt3)
   L-Lactate [cytosol] + H+ [extracellular space] → H+ [cytosol] + L-Lactate [extracellular space]
   Genes: WP_051668730.1

42. Laminoribiose transport via ABC-transporter (LMN2abc)
   ATP [cytosol] + H2O [cytosol] + Laminaribiose [extracellular space] → ADP [cytosol] + H+ [cytosol] + Phosphate [cytosol] + Laminaribiose [cytosol]
   Genes: WP_029478285.1 and WP_029478286.1 and WP_029478287.1

43. L lysine transport out via proton antiport reversible (LYSt3r)
   L-Lysine [cytosol] + H+ [extracellular space] → H+ [cytosol] + L-Lysine [extracellular space]
   Genes: WP_029478080.1

44. Maltose transport via ABC system (MALTabc), EC 3.6.3.19
   ATP [cytosol] + H2O [cytosol] + Maltose [extracellular space] → ADP [cytosol] + H+ [cytosol] + Maltose [cytosol] + Phosphate [cytosol]
   Genes: (WP_029475208.1 and WP_029475761.1 and WP_084147963.1) or (WP_029478285.1 and WP_029478286.1 and WP_029478287.1)

45. MALTHPabc
   ATP [cytosol] + H2O [cytosol] + Maltoheptaose [extracellular space] → ADP [cytosol] + H+ [cytosol] + Maltoheptaose [cytosol] + Phosphate [cytosol]
   Genes: WP_029475208.1 and WP_029475761.1 and WP_084147963.1

46. Maltotriose transport via ABC system (MALTTRabc), EC 3.6.3
   ATP [cytosol] + H2O [cytosol] + Maltotriose [extracellular space] → ADP [cytosol] + H+ [cytosol] + Maltotriose [cytosol] + Phosphate [cytosol]
   Genes: WP_029478285.1 and WP_029478286.1 and WP_029478287.1

47. Melibiose transport via ABC system (import) (MELIBabc)
   ATP [cytosol] + H2O [cytosol] + Melibiose [extracellular space] → ADP [cytosol] + H+ [cytosol] + Melibiose [cytosol] + Phosphate [cytosol]
   Genes: WP_029478285.1 and WP_029478286.1 and WP_029478287.1

48. Magnesium transport via ABC system (MG2abc), EC 3.6.3.2
   ATP [cytosol] + H2O [cytosol] + Magnesium [extracellular space] → ADP [cytosol] + H+ [cytosol] + Magnesium [cytosol] + Phosphate [cytosol]
   Genes: WP_029478959.1

49. Magnesium transport in/out via permease (no H+) (MGt5)
   Magnesium [extracellular space] → Magnesium [cytosol]
   Genes: WP_029477160.1

50. Manganese transport in via proton symport (MNt2)
   H+ [extracellular space] + Mn2+ [extracellular space] → H+ [cytosol] + Mn2+ [cytosol]
   Genes: WP_029479128.1

51. Molybdate transport via ABC system (MOBDabc), EC 3.6.3.29
   ATP [cytosol] + H2O [cytosol] + Molybdate [extracellular space] → ADP [cytosol] + H+ [cytosol] + Molybdate [cytosol] + Phosphate [cytosol]

52. Methanesulfonate transport via ABC system (MSO3abc)
   ATP [cytosol] + H2O [cytosol] + Methanesulfonate [extracellular space] → ADP [cytosol] + H+ [cytosol] + Methanesulfonate [cytosol] + Phosphate [cytosol]

53. NAKtr
   Potassium [cytosol] + Sodium [extracellular space] → Sodium [cytosol] + Potassium [extracellular space]
   Genes: WP_029478229.1

54. O-antigen unit (O5) translocase (OAO5t3pp)
   H+ [periplasm] + Undecaprenyl diphosphate galactose-rhamnose-mannose-abequose-acetyl [cytosol] → H+ [cytosol] + Undecaprenyl diphosphate galactose-rhamnose-mannose-abequose-acetyl [periplasm]

55. O-antigen unit (O5) translocase (OAO5t3ex)
   Undecaprenyl diphosphate galactose-rhamnose-mannose-abequose-acetyl [periplasm] → Undecaprenyl diphosphate galactose-rhamnose-mannose-abequose-acetyl [extracellular space]

56. Octadecanoate transport via proton symport (OCDCAt2pp)
   H+ [periplasm] + Octadecanoate (n-C18:0) [periplasm] → H+ [cytosol] + Octadecanoate (n-C18:0) [cytosol]

57. Pdima translocase (PDIMAT)
   Phthiocerol dimycocerosate A (Mtb) [cytosol] → Phthiocerol dimycocerosate A (Mtb) [extracellular space]

58. Phosphate transport via ABC system (PIabc), EC 3.6.3.27
   ATP [cytosol] + H2O [cytosol] + Phosphate [extracellular space] → ADP [cytosol] + H+ [cytosol] + 2 Phosphate [cytosol]
   Genes: WP_084147921.1

59. D-ribose transport via ABC system (RIBabc), EC 3.6.3.17
   ATP [cytosol] + H2O [cytosol] + D-Ribose [extracellular space] → ADP [cytosol] + H+ [cytosol] + Phosphate [cytosol] + D-Ribose [cytosol]
   Genes: (WP_029475208.1 and WP_029475761.1 and WP_084147963.1) or (WP_029478435.1 and WP_029478437.1 and WP_034418975.1)

60. Sulfate transport in via proton symport (SO4t2)
   H+ [extracellular space] + Sulfate [extracellular space] → H+ [cytosol] + Sulfate [cytosol]
   Genes: WP_034418308.1

61. Sulfur diffusion (St)
   Sulfur [extracellular space] ⇌ Sulfur [cytosol]
   Genes: none (spontaneous)

62. Sulfoacetate transport via ABC system (SULAabc)
   ATP [cytosol] + H2O [cytosol] + Sulfoacetate [extracellular space] → ADP [cytosol] + H+ [cytosol] + Phosphate [cytosol] + Sulfoacetate [cytosol]

63. Taurine transport via ABC system (TAURabc), EC 3.6.3.36
   ATP [cytosol] + H2O [cytosol] + Taurine [extracellular space] → ADP [cytosol] + H+ [cytosol] + Phosphate [cytosol] + Taurine [cytosol]

64. Trehalose  transport via ABC system (TREabc)
   ATP [cytosol] + H2O [cytosol] + Trehalose [extracellular space] → ADP [cytosol] + H+ [cytosol] + Phosphate [cytosol] + Trehalose [cytosol]
   Genes: WP_029475208.1 and WP_029475761.1 and WP_084147963.1

65. Urate permease (URATEt_1)
   H+ [extracellular space] + Urate [extracellular space] ⇌ H+ [cytosol] + Urate [cytosol]
   Genes: WP_029479608.1

66. L-valine transport via ABC system (VALabc)
   ATP [cytosol] + H2O [cytosol] + L-Valine [extracellular space] → ADP [cytosol] + H+ [cytosol] + Phosphate [cytosol] + L-Valine [cytosol]
   Genes: WP_029475428.1 and WP_029475430.1 and WP_029475432.1 and WP_029477185.1 and WP_029479025.1

67. Xanthine transport in via proton symport (XANt2)
   H+ [extracellular space] + Xanthine [extracellular space] → H+ [cytosol] + Xanthine [cytosol]
   Genes: WP_029479608.1

68. Xylotriose ABC transport (XYL3abc)
   ATP [cytosol] + H2O [cytosol] + Xylotriose [extracellular space] → ADP [cytosol] + H+ [cytosol] + Phosphate [cytosol] + Xylotriose [cytosol]

69. D-xylose transport via ABC system (XYLabc)
   ATP [cytosol] + H2O [cytosol] + D-Xylose [extracellular space] → ADP [cytosol] + H+ [cytosol] + Phosphate [cytosol] + D-Xylose [cytosol]
   Genes: (WP_029475208.1 and WP_029475761.1 and WP_084147963.1) or (WP_029476614.1 and WP_029476617.1 and WP_029477785.1 and WP_029477786.1 and WP_034417694.1)

70. Oligo-xylan ABC transport (XYLANabc)
   ATP [cytosol] + H2O [cytosol] + Xylan (4 backbone units, 1 glcur side chain) [extracellular space] → ADP [cytosol] + H+ [cytosol] + Phosphate [cytosol] + Xylan (4 backbone units, 1 glcur side chain) [cytosol]
   Genes: WP_029476614.1 and WP_029476617.1 and WP_029477785.1 and WP_029477786.1 and WP_034417694.1

71. Xylobiose ABC transport (XYLBabc)
   ATP [cytosol] + H2O [cytosol] + Xylobiose [extracellular space] → ADP [cytosol] + H+ [cytosol] + Phosphate [cytosol] + Xylobiose [cytosol]

Genes: WP_029475428.1, WP_029475430.1, WP_029475432.1, WP_029477185.1, WP_029479025.1, WP_034418997.1, WP_084147747.1, WP_084147991.1, WP_029479496.1, WP_029478980.1, WP_029478982.1, WP_084148110.1, WP_029478285.1, WP_029478286.1, WP_029478287.1, WP_029475208.1, WP_029475761.1, WP_084147963.1, WP_029476227.1, WP_051668805.1, WP_084147788.1, WP_029477726.1, WP_029478099.1, WP_029479273.1, WP_084147789.1, WP_029474758.1, WP_029476390.1, WP_029477116.1, WP_029479039.1, WP_029479286.1, WP_029479190.1, WP_051668210.1, WP_084148130.1, WP_051668730.1, WP_029478080.1, WP_029478959.1, WP_029477160.1, WP_029479128.1, WP_029478229.1, WP_084147921.1, WP_029478435.1, WP_029478437.1, WP_034418975.1, WP_034418308.1, WP_029479608.1, WP_029476614.1, WP_029476617.1, WP_029477785.1, WP_029477786.1, WP_034417694.1